Tetrahydrobiopterin metabolism in Massilibacterium senegalense DSM 100455
Subsystem of AGORA2 Massilibacterium senegalense DSM 100455, a genome-scale metabolic model of Massilibacterium senegalense DSM 100455, version 2.01. It holds 3 reactions and 3 genes.
Reactions are grouped by the subsystem they have in other AGORA2 strains.

1. 6, 7-Dihydropteridine Reductase (DHPR), EC 1.5.1.34
   6,7-dihydrobiopterin + H+ + NADH → NAD+ + 5,6,7,8-tetrahydrobiopterin  (cytoplasm)
   Genes: BN1372_RS02765
   MetaNetX MNXR97436

2. GTP Cyclohydrolase I (GTPCI), EC 3.5.4.16
   GTP + H2O → 7,8-dihydroneopterin 3-triphosphate(4-) + Formate + H+  (cytoplasm)
   Genes: BN1372_RS07785 or BN1372_RS04515
   Rhea 17476; KEGG R00424; MetaNetX MNXR100453

3. NADPH:6, 7-Dihydropteridine Oxidoreductase Ec:1.5.1.34 (r0398)
   6,7-dihydrobiopterin + H+ + NADPH → NADP+ + 5,6,7,8-tetrahydrobiopterin  (cytoplasm)
   Genes: BN1372_RS02765
   MetaNetX MNXR105334